Organism: Hydrogeniiclostridium mannosilyticum. Proteins placed by automatic annotation (unreviewed entries).

Sub-pathway: (S)-dihydroorotate from bicarbonate
Step 1 of 3: carbamoyl-phosphate synthase (glutamine-hydrolyzing) (EC 6.3.5.5); glutaminase (EC 3.5.1.2). Genes: carA (DPQ25_10995, A0A328U9P3)
  hydrogencarbonate + L-glutamine + 2 ATP + H2O = carbamoyl phosphate + L-glutamate + 2 ADP + phosphate + 2 H(+) [RHEA:18633]
  L-glutamine + H2O = L-glutamate + NH4(+) [RHEA:15889]
Step 1 of 3: carbamoyl-phosphate synthase (glutamine-hydrolyzing) (EC 6.3.5.5); carbamoyl-phosphate synthase (ammonia) (EC 6.3.4.16). Genes: carB (DPQ25_10990, A0A328UHD1)
  hydrogencarbonate + L-glutamine + 2 ATP + H2O = carbamoyl phosphate + L-glutamate + 2 ADP + phosphate + 2 H(+) [RHEA:18633]
  hydrogencarbonate + NH4(+) + 2 ATP = carbamoyl phosphate + 2 ADP + phosphate + 2 H(+) [RHEA:18029]
Step 2 of 3: aspartate carbamoyltransferase (EC 2.1.3.2). Genes: pyrB (DPQ25_09805, A0A328UBS8)
  carbamoyl phosphate + L-aspartate = N-carbamoyl-L-aspartate + phosphate + H(+) [RHEA:20013]
Step 3 of 3: dihydroorotase (EC 3.5.2.3). Genes: pyrC (DPQ25_04435, A0A328UN27)
  (S)-dihydroorotate + H2O = N-carbamoyl-L-aspartate + H(+) [RHEA:24296]

Sub-pathway: orotate from (S)-dihydroorotate (NAD(+) route)
Step 1 of 1: dihydroorotate dehydrogenase (NAD(+)) (EC 1.3.1.14). Genes: pyrD (DPQ25_04420, A0A328UMK6)
  (S)-dihydroorotate + NAD(+) = orotate + NADH + H(+) [RHEA:13513]
  (S)-dihydroorotate + A = orotate + AH2 [RHEA:18073]

Sub-pathway: UMP from orotate
Step 1 of 2: orotate phosphoribosyltransferase (EC 2.4.2.10). Genes: pyrE (DPQ25_02030, A0A328UFC6)
  orotidine 5'-phosphate + diphosphate = orotate + 5-phospho-alpha-D-ribose 1-diphosphate [RHEA:10380]
Step 2 of 2: orotidine-5'-phosphate decarboxylase (EC 4.1.1.23). Genes: pyrF (DPQ25_04430, A0A328ULC1)
  orotidine 5'-phosphate + H(+) = UMP + CO2 [RHEA:11596]

Pathway: UMP biosynthesis via de novo pathway (pyrimidine metabolism) in Hydrogeniiclostridium mannosilyticum.
